Thiamine diphosphate biosynthesis in Halalkalibacter okhensis

Class: Cofactor biosynthesis. Proteins placed by automatic annotation (unreviewed entries).

Sub-pathway: 4-methyl-5-(2-phosphoethyl)-thiazole from 5-(2-hydroxyethyl)-4-methylthiazole
Step 1 of 1: hydroxyethylthiazole kinase (EC 2.7.1.50). Genes: thiM (LQ50_04690, A0A0B0ILX5)
  5-(2-hydroxyethyl)-4-methylthiazole + ATP = 4-methyl-5-(2-phosphooxyethyl)-thiazole + ADP + H(+) [RHEA:24212]

Sub-pathway: thiamine diphosphate from thiamine phosphate
Step 1 of 1: thiamine-phosphate kinase (EC 2.7.4.16). Genes: thiL (LQ50_20295, A0A0B0IES9)
  thiamine phosphate + ATP = thiamine diphosphate + ADP [RHEA:15913]

Not placed at a step:
Member: glycine oxidase (EC 1.4.3.19). Genes: LQ50_00525 (A0A0B0IGV5)
  glycine + O2 + H2O = glyoxylate + H2O2 + NH4(+) [RHEA:11532]
Member: tRNA uracil 4-sulfurtransferase (EC 2.8.1.4). Genes: thiI (LQ50_25575, A0A0B0I5M9)
  [ThiI sulfur-carrier protein]-S-sulfanyl-L-cysteine + a uridine in tRNA + 2 reduced [2Fe-2S]-[ferredoxin] + ATP + H(+) = [ThiI sulfur-carrier protein]-L-cysteine + a 4-thiouridine in tRNA + 2 oxidized [2Fe-2S]-[ferredoxin] + AMP + diphosphate [RHEA:24176]
  [ThiS sulfur-carrier protein]-C-terminal Gly-Gly-AMP + S-sulfanyl-L-cysteinyl-[cysteine desulfurase] + AH2 = [ThiS sulfur-carrier protein]-C-terminal-Gly-aminoethanethioate + L-cysteinyl-[cysteine desulfurase] + A + AMP + 2 H(+) [RHEA:43340]
Member: phosphomethylpyrimidine synthase (EC 4.1.99.17). Genes: thiC (LQ50_24945, A0A0B0I9C4)
  5-amino-1-(5-phospho-beta-D-ribosyl)imidazole + S-adenosyl-L-methionine = 4-amino-2-methyl-5-(phosphooxymethyl)pyrimidine + CO + 5'-deoxyadenosine + formate + L-methionine + 3 H(+) [RHEA:24840]
Member: thiazole synthase (EC 2.8.1.10). Genes: thiG (LQ50_00530, A0A0B0IP33)
  [ThiS sulfur-carrier protein]-C-terminal-Gly-aminoethanethioate + 2-iminoacetate + 1-deoxy-D-xylulose 5-phosphate = [ThiS sulfur-carrier protein]-C-terminal Gly-Gly + 2-[(2R,5Z)-2-carboxy-4-methylthiazol-5(2H)-ylidene]ethyl phosphate + 2 H2O + H(+) [RHEA:26297]
Member: aminopyrimidine aminohydrolase (EC 3.5.99.2). Genes: LQ50_15215 (A0A0B0IH99)
  4-amino-5-aminomethyl-2-methylpyrimidine + H2O = 4-amino-5-hydroxymethyl-2-methylpyrimidine + NH4(+) [RHEA:31799]
  thiamine + H2O = 5-(2-hydroxyethyl)-4-methylthiazole + 4-amino-5-hydroxymethyl-2-methylpyrimidine + H(+) [RHEA:17509]
